Sulfur metabolism - Methanosarcina flavescens
KEGG pathway mfz00920
Organism: Methanosarcina flavescens (Prokaryotes > Archaea > Methanobacteriota > Methanosarcina)
Genes are placed on KEGG's reference pathway by orthology. The organism may not use every step.
Class: Metabolism > Energy metabolism

Sulfur is an essential element for life and the metabolism of organic sulfur compounds plays an important role in the global sulfur cycle. Sulfur occurs in various oxidation states ranging from +6 in sulfate to -2 in sulfide (H2S). Sulfate reduction can occur in both an energy consuming assimilatory pathway and an energy producing dissimilatory pathway. The assimilatory pathway, which is found in a wide range of organisms, produces reduced sulfur compounds for the biosynthesis of S-containing amino acids and does not lead to direct excretion of sulfide. In the dissimilatory pathway, which is restricted to obligatory anaerobic bacterial and archaeal lineages, sulfate (or sulfur) is the terminal electron acceptor of the respiratory chain producing large quantities of inorganic sulfide. Both pathways start from the activation of sulfate by reaction with ATP to form adenylyl sulfate (APS). In the assimilatory pathway APS is converted to 3'-phosphoadenylyl sulfate (PAPS) and then reduced to sulfite, and sulfite is further reduced to sulfide by the assimilatory sulfite reductase. In the dissimilatory pathway APS is directly reduced to sulfite, and sulfite is further reduced to sulfide by the dissimilatory sulfite reductase. The capacity for oxidation of sulfur is quite widespread among bacteria and archaea, comprising phototrophs and chemolithoautotrophs. The SOX (sulfur-oxidation) system is a well-known sulfur oxidation pathway and is found in both photosynthetic and non-photosynthetic sulfur-oxidizing bacteria. Green sulfur bacteria and purple sulfur bacteria carry out anoxygenic photosynthesis with reduced sulfur compounds such as sulfide and elemental sulfur, as well as thiosulfate (in some species with the SOX system), as the electron donor for photoautotrophic growth. In some chemolithoautotrophic sulfur oxidizers (such as Thiobacillus denitrificans), it has been suggested that dissimilatory sulfur reduction enzymes operate in the reverse direction, forming a sulfur oxidation pathway from sulfite to APS and then to sulfate.

Cysteine biosynthesis, serine => cysteine (module M00021, complete in this genome):
Step 1: L-Serine => O-Acetyl-L-serine. L-Serine + Acetyl-CoA <=> O-Acetyl-L-serine + CoA (R00586, EC 2.3.1.30). Catalysed by serine O-acetyltransferase: AOB57_006560, cysE (AOB57_000610).
Step 2: O-Acetyl-L-serine + Hydrogen sulfide => L-Cysteine. O-Acetyl-L-serine + Hydrogen sulfide <=> L-Cysteine + Acetate (R00897, EC 2.5.1.47). Catalysed by cysteine synthase: cysK (AOB57_000605).

Further reactions:
3'-Phosphoadenylyl sulfate => Sulfite. Thioredoxin + 3'-Phosphoadenylyl sulfate <=> Thioredoxin disulfide + Sulfite + Adenosine 3',5'-bisphosphate (R02021, EC 1.8.4.8). Catalysed by phosphoadenosine phosphosulfate reductase: AOB57_000450, AOB57_006565.
Sulfite <=> Hydrogen sulfide. Hydrogen sulfide + 3 NADP+ + 3 H2O <=> Sulfite + 3 NADPH + 3 H+ (R00858, EC 1.8.1.2). Catalysed by anaerobic sulfite reductase subunit C: AOB57_012510.
Sulfite <=> Hydrogen sulfide. Sulfite + 3 NADH + 3 H+ <=> Hydrogen sulfide + 3 NAD+ + 3 H2O (R10146). Catalysed by anaerobic sulfite reductase subunit C: AOB57_012510.
L-Homoserine => O-Succinyl-L-homoserine. Succinyl-CoA + L-Homoserine <=> CoA + O-Succinyl-L-homoserine (R01777, EC 2.3.1.46). Catalysed by homoserine O-acetyltransferase/O-succinyltransferase: AOB57_000550.

Other genes on the map:
AOB57_008595: ABC transporter substrate-binding protein [K15553]
AOB57_008590: ABC transporter permease [K15554]
AOB57_008585: ABC transporter ATP-binding protein [K15555; EC 7.6.2.14]

Compounds on the reference map, across all species:
Acetate; Succinate; 3'-Phosphoadenylyl sulfate; Adenosine 3',5'-bisphosphate; Sulfate; L-Serine; Acetaldehyde; Sulfur; Sulfite; L-Cysteine; L-Homocysteine; Adenylyl sulfate; Taurine; L-Homoserine; Hydrogen sulfide; Thiosulfate; Methanethiol; Dimethyl sulfide; O-Acetyl-L-serine; O-Succinyl-L-homoserine; Trithionate; Tetrathionate; 2-(Methylthio)ethanesulfonate; S,S-Dimethyl-beta-propiothetin; 3-(Methylthio)propanoate; Dimethyl sulfone; Dimethyl sulfoxide; Methanesulfonic acid; Alkanesulfonate; S-Sulfanylglutathione; Polysulfide; 3-(Methylthio)propanoyl-CoA; 3-(Methylthio)acryloyl-CoA; Protein-trisulfide

Modules complete in this genome:
Cysteine biosynthesis, serine => cysteine (M00021)

Related pathways:
Glycine, serine and threonine metabolism; Cysteine and methionine metabolism; Methane metabolism; Carbon fixation pathways in prokaryotes
